MapMan bin: Cytoskeleton organisation > plastid movement
Species: Setaria viridis
Database: MapMan bin assignment (PLAZA 5.0)
Identifier: 20.5
Parent bin: Cytoskeleton organisation
Child terms with annotated genes: Cytoskeleton organisation > plastid movement > motility factor (CHUP) (1); Cytoskeleton organisation > plastid movement > accessory motility factor (KAC) (1); Cytoskeleton organisation > plastid movement > actin filament-bundling factor (THRUMIN) (1); Cytoskeleton organisation > plastid movement > actin stability factor (PMI1) (3); Cytoskeleton organisation > plastid movement > actin stability co-factor (PMIR) (1); Cytoskeleton organisation > plastid movement > actin filament reorganisation factor (JAC1) (1); Cytoskeleton organisation > plastid movement > WEB1-PMI2 actin filament reorganisation complex (3)

Cytoskeleton organisation > plastid movement > motility factor (CHUP) (1):
LOC117848013

Cytoskeleton organisation > plastid movement > accessory motility factor (KAC) (1):
LOC117854027

Cytoskeleton organisation > plastid movement > actin filament-bundling factor (THRUMIN) (1):
- LOC117858907 (uncharacterized LOC117858907)

Cytoskeleton organisation > plastid movement > actin stability factor (PMI1) (3):
LOC117838697, Sevir.4G138600, LOC117844620

Cytoskeleton organisation > plastid movement > actin stability co-factor (PMIR) (1):
LOC117857354

Cytoskeleton organisation > plastid movement > actin filament reorganisation factor (JAC1) (1):
- LOC117839037 (uncharacterized LOC117839037)

Cytoskeleton organisation > plastid movement > WEB1-PMI2 actin filament reorganisation complex (3):
LOC117837066, LOC117843685, LOC117859318
